# TCA / org >  transformation

Organism: Physcomitrium patens
Source: MapMan bin assignment (MapMan 3, cosmoss V1.6)

TCA / org >  transformation > TCA (28):
Pp1s223_50V6.1, Pp1s154_6V6.1, Pp1s291_55V6.1, Pp1s2_220V6.1, Pp1s35_94V6.1, Pp1s351_30V6.1, Pp1s101_170V6.3, Pp1s56_222V6.1, Pp1s98_132V6.1, Pp1s101_170V6.2, Pp1s101_170V6.1, Pp1s113_88V6.2, Pp1s199_145V6.1, Pp1s83_184V6.1, Pp1s113_88V6.1, Pp1s352_68V6.1, Pp1s154_6V6.2, Pp1s112_186V6.1, Pp1s201_84V6.1, Pp1s340_26V6.1, Pp1s368_36V6.1, Pp1s340_26V6.2, Pp1s47_1V6.1, Pp1s318_24V6.1, Pp1s78_56V6.2,
Pp1s134_89V6.1, Pp1s156_57V6.1, Pp1s78_56V6.1

TCA / org >  transformation > TCA > CS (3):
- Pp1s37_33V6.1
- Pp1s163_94V6.1
- Pp1s37_33V6.2

TCA / org >  transformation > TCA > aconitase (4):
- Pp1s131_178V6.1
- Pp1s253_16V6.1
- Pp1s283_85V6.1
- Pp1s66_291V6.1

TCA / org >  transformation > TCA > IDH (12):
Pp1s101_151V6.1, Pp1s152_81V6.1, Pp1s15_422V6.1, Pp1s15_422V6.2, Pp1s195_48V6.1, Pp1s195_48V6.2, Pp1s212_85V6.1, Pp1s212_85V6.2, Pp1s241_32V6.1, Pp1s245_29V6.1, Pp1s245_29V6.2, Pp1s379_28V6.1

TCA / org >  transformation > TCA > 2-oxoglutarate dehydrogenase (6):
Pp1s10_252V6.1, Pp1s14_131V6.1, Pp1s154_6V6.1, Pp1s154_6V6.2, Pp1s270_51V6.1, Pp1s2_220V6.1

TCA / org >  transformation > TCA > succinyl-CoA ligase (19):
Pp1s54_318V6.3, Pp1s41_21V6.1, Pp1s79_181V6.1, Pp1s15_388V6.1, Pp1s54_318V6.1, Pp1s15_388V6.3, Pp1s15_388V6.2, Pp1s41_21V6.3, Pp1s15_387V6.1, Pp1s41_21V6.2, Pp1s58_72V6.1, Pp1s116_49V6.2, Pp1s54_317V6.1, Pp1s9_103V6.1, Pp1s9_103V6.2, Pp1s282_7V6.1, Pp1s116_49V6.1, Pp1s58_72V6.2, Pp1s54_318V6.2

TCA / org >  transformation > TCA > succinate dehydrogenase (8):
- Pp1s276_97V6.1
- Pp1s276_97V6.2
- Pp1s276_97V6.3
- Pp1s276_97V6.4
- Pp1s276_97V6.5
- Pp1s347_26V6.1
- Pp1s391_32V6.1
- Pp1s53_211V6.1

TCA / org >  transformation > TCA > fumarase (2):
- Pp1s49_154V6.1
- Pp1s9_243V6.1

TCA / org >  transformation > TCA > malate DH (5):
- Pp1s122_52V6.1
- Pp1s201_6V6.1
- Pp1s26_26V6.1
- Pp1s79_110V6.1
- Pp1s91_247V6.1

Identifier: 8.1
Parent bin: TCA / org
Child terms with annotated genes: TCA / org >  transformation > TCA (28); TCA / org >  transformation > TCA > CS (3); TCA / org >  transformation > TCA > aconitase (4); TCA / org >  transformation > TCA > IDH (12); TCA / org >  transformation > TCA > 2-oxoglutarate dehydrogenase (6); TCA / org >  transformation > TCA > succinyl-CoA ligase (19); TCA / org >  transformation > TCA > succinate dehydrogenase (8); TCA / org >  transformation > TCA > fumarase (2); TCA / org >  transformation > TCA > malate DH (5)
